Dimethylallyl diphosphate biosynthesis in Aeromonas salmonicida subsp. pectinolytica 34mel

Class: Isoprenoid biosynthesis. Proteins placed by automatic annotation (unreviewed entries).

Sub-pathway: dimethylallyl diphosphate from (2E)-4-hydroxy-3-methylbutenyl diphosphate
Step 1 of 1: 4-hydroxy-3-methylbut-2-enyl diphosphate reductase (EC 1.17.7.4). Genes: ispH (Asalp_09330, T0PN88)
  dimethylallyl diphosphate + 2 oxidized [2Fe-2S]-[ferredoxin] + H2O = (2E)-4-hydroxy-3-methylbut-2-enyl diphosphate + 2 reduced [2Fe-2S]-[ferredoxin] + 2 H(+) [RHEA:24825]
  isopentenyl diphosphate + 2 oxidized [2Fe-2S]-[ferredoxin] + H2O = (2E)-4-hydroxy-3-methylbut-2-enyl diphosphate + 2 reduced [2Fe-2S]-[ferredoxin] + 2 H(+) [RHEA:24488]
